Propanoate metabolism - Cydia strobilella (spruce-seed moth)
KEGG pathway cstb00640
Organism: Cydia strobilella (spruce-seed moth) (Eukaryotes > Animals > Insects > Lepidoptera)
The steps and any description are KEGG's general ones. This genome's genes are matched to them by orthology.
Class: Metabolism > Carbohydrate metabolism

## Malonate semialdehyde pathway, propanoyl-CoA => acetyl-CoA (module M00013, complete in this genome)
Step 1: Propanoyl-CoA <=> Propenoyl-CoA. Electron-transferring flavoprotein + Propanoyl-CoA <=> Reduced electron-transferring flavoprotein + Propenoyl-CoA (R04432, EC 1.3.8.1). Catalysed by butyryl-CoA dehydrogenase: Arc42 (134750194). Alternatively: Propanoyl-CoA + Oxygen <=> Propenoyl-CoA + Hydrogen peroxide (R12356, EC 1.3.3.6). Catalysed by acyl-CoA oxidase: Acox3 (134741919), 134741925, 134756073, 134756074, ACOX1 (134756085), 134756086.
Step 2: Propenoyl-CoA <=> 3-Hydroxypropionyl-CoA. 3-Hydroxypropionyl-CoA <=> Propenoyl-CoA + H2O (R03045, EC 4.2.1.17). Catalysed by enoyl-CoA hydratase: Echs1 (134744131); enoyl-CoA hydratase / long-chain 3-hydroxyacyl-CoA dehydrogenase: Mtpalpha (134741050).
Step 3: 3-Hydroxypropionyl-CoA => 3-Hydroxypropanoate. 3-Hydroxypropanoate + CoA <=> 3-Hydroxypropionyl-CoA + H2O (R03158, EC 3.1.2.4). Catalysed by 3-hydroxyisobutyryl-CoA hydrolase: Hibch (134743431).
Step 4: 3-Hydroxypropanoate <=> 3-Oxopropanoate. 3-Hydroxypropanoate + NAD+ <=> 3-Oxopropanoate + NADH + H+ (R01608, EC 1.1.1.59). Catalysed by 3-hydroxyisobutyrate/3-hydroxypropionate dehydrogenase: hibadh (134744434).
Step 5: 3-Oxopropanoate => Acetyl-CoA. 3-Oxopropanoate + CoA + NAD+ <=> Acetyl-CoA + CO2 + NADH + H+ (R00705, EC 1.2.1.18, 1.2.1.27). Catalysed by malonate-semialdehyde dehydrogenase (acetylating) / methylmalonate-semialdehyde dehydrogenase: 134747882. Alternatively: 3-Oxopropanoate + CoA + NADP+ <=> Acetyl-CoA + CO2 + NADPH + H+ (R00706, EC 1.2.1.18). Catalysed by malonate-semialdehyde dehydrogenase (acetylating) / methylmalonate-semialdehyde dehydrogenase: 134747882.

## Further reactions
- Propanoyl-CoA <=> Propionyladenylate. Propionyladenylate + CoA <=> AMP + Propanoyl-CoA (R00926, EC 6.2.1.1, 6.2.1.17). Catalysed by acetyl-CoA synthetase: AcCoAS (134754242); propionyl-CoA synthetase: 134745896.
- Propionyladenylate <=> Propanoate. ATP + Propanoate <=> Diphosphate + Propionyladenylate (R01354, EC 6.2.1.1, 6.2.1.17). Catalysed by acetyl-CoA synthetase: AcCoAS; propionyl-CoA synthetase: 134745896.
- Thiamin diphosphate + 2-Oxobutanoate => 2-(alpha-Hydroxypropyl)thiamine diphosphate. 2-Oxobutanoate + Thiamin diphosphate <=> 2-(alpha-Hydroxypropyl)thiamine diphosphate + CO2 (R10996, EC 1.2.4.4). Catalysed by 2-oxoisovalerate dehydrogenase E1 component subunit alpha: BckdhA (134744830); 2-oxoisovalerate dehydrogenase E1 component subunit beta: BckdhB (134743699).
- 2-(alpha-Hydroxypropyl)thiamine diphosphate + Enzyme N6-(lipoyl)lysine <=> Enzyme N6-(S-propyldihydrolipoyl)lysine + Thiamin diphosphate (R10997, EC 1.2.4.4). Catalysed by 2-oxoisovalerate dehydrogenase E1 component subunit alpha: BckdhA; 2-oxoisovalerate dehydrogenase E1 component subunit beta: BckdhB.
- Enzyme N6-(S-propyldihydrolipoyl)lysine => Enzyme N6-(dihydrolipoyl)lysine + Propanoyl-CoA. Propanoyl-CoA + Enzyme N6-(dihydrolipoyl)lysine <=> CoA + Enzyme N6-(S-propyldihydrolipoyl)lysine (R10998, EC 2.3.1.168). Catalysed by 2-oxoisovalerate dehydrogenase E2 component (dihydrolipoyl transacylase): Dbct (134742904).
- Enzyme N6-(dihydrolipoyl)lysine => Enzyme N6-(lipoyl)lysine. Enzyme N6-(dihydrolipoyl)lysine + NAD+ <=> Enzyme N6-(lipoyl)lysine + NADH + H+ (R07618, EC 1.8.1.4). Catalysed by dihydrolipoyl dehydrogenase: DLDH (134743092).
- beta-Alanine <=> 3-Oxopropanoate. beta-Alanine + 2-Oxoglutarate <=> 3-Oxopropanoate + L-Glutamate (R00908, EC 2.6.1.19). Catalysed by 4-aminobutyrate aminotransferase / (S)-3-amino-2-methylpropionate transaminase: 134742112, Gabat (134742331).
- Acetyl-CoA => Malonyl-CoA. ATP + Acetyl-CoA + HCO3- <=> ADP + Orthophosphate + Malonyl-CoA (R00742, EC 6.4.1.2). Catalysed by acetyl-CoA carboxylase / biotin carboxylase 1: ACC (134753616).
- Malonyl-CoA => Acetyl-CoA. Malonyl-CoA <=> Acetyl-CoA + CO2 (R00233, EC 4.1.1.9). Catalysed by malonyl-CoA decarboxylase: 134747451.
- (S)-Methylmalonate semialdehyde => Propanoyl-CoA. (S)-Methylmalonate semialdehyde + CoA + NAD+ <=> Propanoyl-CoA + CO2 + NADH + H+ (R00935, EC 1.2.1.27). Catalysed by malonate-semialdehyde dehydrogenase (acetylating) / methylmalonate-semialdehyde dehydrogenase: 134747882.
- Succinate <=> Succinyl-CoA. GTP + Succinate + CoA <=> GDP + Orthophosphate + Succinyl-CoA (R00432, EC 6.2.1.4). Catalysed by succinyl-CoA synthetase alpha subunit: 134755825; succinyl-CoA synthetase beta subunit: ScsbetaG (134753960), ScsbetaA (134754861).
- 2-Hydroxybutanoic acid <=> 2-Oxobutanoate. 2-Hydroxybutanoic acid + NAD+ <=> 2-Oxobutanoate + NADH + H+ (R01000, EC 1.1.1.27). Catalysed by L-lactate dehydrogenase: Ldh (134754376).

## Modules complete in this genome
- Malonate semialdehyde pathway, propanoyl-CoA => acetyl-CoA (M00013)
